Sulfur metabolism in Marivita cryptomonadis CL SK44
Subsystem of EMBL GEMs Marivita cryptomonadis CL SK44, a genome-scale metabolic model of Marivita cryptomonadis CL SK44. It holds 4 reactions and 2 genes.
The model file names no subsystems; reactions are grouped by the subsystem or pathway that their identifiers have in BiGG, VMH, KEGG or MetaCyc, so a group may be only a fragment of its pathway.

1. Adenosine 5'-phosphosulfate reductase;, EC 1.8.4.10
   Adenosine 5'-phosphosulfate + Reduced thioredoxin -> AMP + 2 H+ + Sulfite + Oxidized thioredoxin  (cytosol)
   Genes: MCRY_RS10305 [WP_085629502_1]

2. Sulfite reductase (NADPH2), EC 1.8.1.2
   5 H+ + 3 NADPH + Sulfite -> 3 H2O + Hydrogen sulfide + 3 NADP+  (cytosol)

3. FMNH2 dependent monooxygenase
   Reduced FMN + O2 + Taurine -> Aminoacetaldehyde + FMN + H+ + H2O + Sulfite  (cytosol)
   Genes: MCRY_RS07170 [WP_085628810_1]

4. Metanesulfonate reductase  NADPH2, EC 1.8.2.2
   3 H2O + 3 NADP+ + Methanethiol <-> 4 H+ + Methanesulfonate + 3 NADPH  (cytosol)

Genes: MCRY_RS10305, MCRY_RS07170